# Habp2
Organism: Rattus norvegicus (translated from human by orthology)
Identifier: F1M8H8

Regulation collected from pathway and interaction resources:
- Signalling regulators without a cited paper, each activates Habp2: Plg [Wang]
- Signalling regulators without a cited paper, each inhibits Habp2: Serpine1 [Wang]